A KEGG organism pathway
Organism: Duganella zoogloeoides (Prokaryotes > Bacteria > Betaproteobacteria > Duganella)
Projected from a reference pathway through KEGG orthologs, so not all of it need apply to this organism.

Reaction sequence 1:
(1) alpha-D-Glucose => alpha-D-Glucose 6-phosphate. ATP + alpha-D-Glucose <=> ADP + alpha-D-Glucose 6-phosphate (R01786, EC 2.7.1.2). Catalysed by glucokinase: SR858_04185, glk (SR858_19855), SR858_20920.
(2) alpha-D-Glucose 6-phosphate <=> D-Fructose 6-phosphate (R13199, EC 5.3.1.9). Catalysed by glucose-6-phosphate isomerase: pgi (SR858_05220).
(3) D-Fructose 6-phosphate => D-Fructose 1,6-bisphosphate. ATP + D-Fructose 6-phosphate <=> ADP + D-Fructose 1,6-bisphosphate (R00756, EC 2.7.1.11). Catalysed by ATP-dependent phosphofructokinase / diphosphate-dependent phosphofructokinase: SR858_01190.
(4) D-Fructose 1,6-bisphosphate <=> Glycerone phosphate + D-Glyceraldehyde 3-phosphate (R01068, EC 4.1.2.13). Catalysed by fructose-bisphosphate aldolase, class II: fba (SR858_01315).
(5) Glycerone phosphate <=> D-Glyceraldehyde 3-phosphate. D-Glyceraldehyde 3-phosphate <=> Glycerone phosphate (R01015, EC 5.3.1.1). Catalysed by triosephosphate isomerase (TIM): tpiA (SR858_17785).
(6) D-Glyceraldehyde 3-phosphate <=> 3-Phospho-D-glyceroyl phosphate. D-Glyceraldehyde 3-phosphate + Orthophosphate + NAD+ <=> 3-Phospho-D-glyceroyl phosphate + NADH + H+ (R01061, EC 1.2.1.12). Catalysed by glyceraldehyde 3-phosphate dehydrogenase (phosphorylating): gap (SR858_20990).
(7) 3-Phospho-D-glyceroyl phosphate <=> 3-Phospho-D-glycerate. ATP + 3-Phospho-D-glycerate <=> ADP + 3-Phospho-D-glyceroyl phosphate (R01512, EC 2.7.2.3). Catalysed by phosphoglycerate kinase: SR858_01305.
(8) 3-Phospho-D-glycerate <=> 2-Phospho-D-glycerate. 2-Phospho-D-glycerate <=> 3-Phospho-D-glycerate (R01518, EC 5.4.2.11). Catalysed by 2,3-bisphosphoglycerate-dependent phosphoglycerate mutase: gpmA (SR858_25030); 2,3-bisphosphoglycerate-dependent phosphoglycerate mutase: SR858_02410.
(9) 2-Phospho-D-glycerate <=> Phosphoenolpyruvate. 2-Phospho-D-glycerate <=> Phosphoenolpyruvate + H2O (R00658, EC 4.2.1.11). Catalysed by enolase 1/2/3: eno (SR858_05445).
(10) Phosphoenolpyruvate => Pyruvate. ATP + Pyruvate <=> ADP + Phosphoenolpyruvate (R00200, EC 2.7.1.40). Catalysed by pyruvate kinase: pyk (SR858_01310).

Reaction sequence 2:
(1) Oxaloacetate => Phosphoenolpyruvate. GTP + Oxaloacetate <=> GDP + Phosphoenolpyruvate + CO2 (R00431, EC 4.1.1.32). Catalysed by phosphoenolpyruvate carboxykinase (GTP): SR858_27285. Alternatively: ITP + Oxaloacetate <=> IDP + Phosphoenolpyruvate + CO2 (R00726, EC 4.1.1.32). Catalysed by phosphoenolpyruvate carboxykinase (GTP): SR858_27285.
(2) Phosphoenolpyruvate <=> 2-Phospho-D-glycerate. Reaction R00658 (eno), as in step 9 of reaction sequence 1.
(3) 2-Phospho-D-glycerate <=> 3-Phospho-D-glycerate. Reaction R01518 (gpmA, SR858_02410), as in step 8 of reaction sequence 1.
(4) 3-Phospho-D-glycerate <=> 3-Phospho-D-glyceroyl phosphate. Reaction R01512 (SR858_01305), as in step 7 of reaction sequence 1.
(5) 3-Phospho-D-glyceroyl phosphate <=> D-Glyceraldehyde 3-phosphate. Reaction R01061 (gap), as in step 6 of reaction sequence 1.
(6) D-Glyceraldehyde 3-phosphate <=> Glycerone phosphate. Reaction R01015 (tpiA), as in step 5 of reaction sequence 1.
(7) Glycerone phosphate + D-Glyceraldehyde 3-phosphate <=> D-Fructose 1,6-bisphosphate. Reaction R01068 (fba), as in step 4 of reaction sequence 1.
(8) D-Fructose 1,6-bisphosphate => D-Fructose 6-phosphate. D-Fructose 1,6-bisphosphate + H2O <=> D-Fructose 6-phosphate + Orthophosphate (R00762, EC 3.1.3.11). Catalysed by fructose-1,6-bisphosphatase I: SR858_03700.

Reaction sequence 3:
(1) Pyruvate + Thiamin diphosphate => 2-(alpha-Hydroxyethyl)thiamine diphosphate. Pyruvate + Thiamin diphosphate <=> 2-(alpha-Hydroxyethyl)thiamine diphosphate + CO2 (R00014, EC 1.2.4.1). Catalysed by pyruvate dehydrogenase E1 component: aceE (SR858_04350).
(2) 2-(alpha-Hydroxyethyl)thiamine diphosphate + Enzyme N6-(lipoyl)lysine <=> [Dihydrolipoyllysine-residue acetyltransferase] S-acetyldihydrolipoyllysine + Thiamin diphosphate (R03270, EC 1.2.4.1). Catalysed by pyruvate dehydrogenase E1 component: aceE.
(3) [Dihydrolipoyllysine-residue acetyltransferase] S-acetyldihydrolipoyllysine <=> Acetyl-CoA + Enzyme N6-(dihydrolipoyl)lysine. Acetyl-CoA + Enzyme N6-(dihydrolipoyl)lysine <=> CoA + [Dihydrolipoyllysine-residue acetyltransferase] S-acetyldihydrolipoyllysine (R02569, EC 2.3.1.12). Catalysed by pyruvate dehydrogenase E2 component (dihydrolipoyllysine-residue acetyltransferase): aceF (SR858_04355).
- Alternative to steps 1-3: Pyruvate => Acetyl-CoA. Pyruvate + CoA + NAD+ <=> Acetyl-CoA + CO2 + NADH + H+ (R00209, EC 1.2.1.104). Catalysed by pyruvate dehydrogenase E1 component: aceE; dihydrolipoyl dehydrogenase: lpdA (SR858_04360), lpdA (SR858_18515), SR858_27010; pyruvate dehydrogenase E2 component (dihydrolipoyllysine-residue acetyltransferase): aceF.
(4) Enzyme N6-(dihydrolipoyl)lysine <=> Enzyme N6-(lipoyl)lysine. Enzyme N6-(dihydrolipoyl)lysine + NAD+ <=> Enzyme N6-(lipoyl)lysine + NADH + H+ (R07618, EC 1.8.1.4). Catalysed by dihydrolipoyl dehydrogenase: lpdA, SR858_27010.

Further reactions:
- alpha-D-Glucose <=> beta-D-Glucose (R01602, EC 5.1.3.3). Catalysed by aldose 1-epimerase: SR858_08895, SR858_13555, SR858_16600.
- beta-D-Glucose => beta-D-Glucose 6-phosphate. ATP + beta-D-Glucose <=> ADP + beta-D-Glucose 6-phosphate (R01600, EC 2.7.1.2). Catalysed by glucokinase: SR858_04185, glk, SR858_20920.
- alpha-D-Glucose 6-phosphate <=> beta-D-Glucose 6-phosphate (R02739, EC 5.1.3.15, 5.3.1.9). Catalysed by glucose-6-phosphate 1-epimerase: SR858_02905; glucose-6-phosphate isomerase: pgi.
- alpha-D-Glucose 6-phosphate <=> beta-D-Fructose 6-phosphate (R02740, EC 5.3.1.9). Catalysed by glucose-6-phosphate isomerase: pgi.
- D-Fructose 6-phosphate <=> D-Fructose 1,6-bisphosphate. Diphosphate + D-Fructose 6-phosphate <=> Orthophosphate + D-Fructose 1,6-bisphosphate (R00764, EC 2.7.1.90). Catalysed by ATP-dependent phosphofructokinase / diphosphate-dependent phosphofructokinase: SR858_01190.
- Pyruvate <=> Phosphoenolpyruvate. ATP + Pyruvate + H2O <=> AMP + Phosphoenolpyruvate + Orthophosphate (R00199, EC 2.7.9.2). Catalysed by pyruvate, water dikinase: ppsA (SR858_14285).
- Acetate => Acetyl-CoA. ATP + Acetate + CoA <=> AMP + Diphosphate + Acetyl-CoA (R00235, EC 6.2.1.1). Catalysed by acetyl-CoA synthetase: acs (SR858_20795).
- Acetaldehyde <=> Acetate. Acetaldehyde + NAD+ + H2O <=> Acetate + NADH + H+ (R00710, EC 1.2.1.3). Catalysed by aldehyde dehydrogenase (NAD+): SR858_21480.
- Acetaldehyde <=> Acetate. Acetaldehyde + NADP+ + H2O <=> Acetate + NADPH + H+ (R00711, EC 1.2.1.-). Catalysed by aldehyde dehydrogenase: adh (SR858_01915).
- Ethanol <=> Acetaldehyde. Ethanol + NAD+ <=> Acetaldehyde + NADH + H+ (R00754, EC 1.1.1.1). Catalysed by S-(hydroxymethyl)glutathione dehydrogenase / alcohol dehydrogenase: SR858_02575, SR858_13470.
- D-Glucose 1-phosphate <=> alpha-D-Glucose 6-phosphate (R00959, EC 5.4.2.2). Catalysed by phosphoglucomutase: SR858_04155; phosphomannomutase / phosphoglucomutase: SR858_22225.
- Ethanol => Acetaldehyde. Ethanol + Ubiquinone <=> Acetaldehyde + Ubiquinol (R09479, EC 1.1.5.5). Catalysed by alcohol dehydrogenase (quinone), cytochrome c subunit: SR858_00240, SR858_25630.

Compounds on the reference map, across all species:
Pyruvate; Acetyl-CoA; D-Glucose; Acetate; Oxaloacetate; Thiamin diphosphate; Phosphoenolpyruvate; Acetaldehyde; D-Fructose 6-phosphate; D-Glucose 1-phosphate; Glycerone phosphate; D-Glyceraldehyde 3-phosphate; (S)-Lactate; 3-Phospho-D-glycerate; beta-D-Glucose; 3-Phospho-D-glyceroyl phosphate; alpha-D-Glucose; D-Fructose 1,6-bisphosphate; Ethanol; 2-Phospho-D-glycerate; alpha-D-Glucose 6-phosphate; 2,3-Bisphospho-D-glycerate; beta-D-Glucose 6-phosphate; Salicin; 2-(alpha-Hydroxyethyl)thiamine diphosphate; Arbutin; Arbutin 6-phosphate; Salicin 6-phosphate; Enzyme N6-(lipoyl)lysine; Enzyme N6-(dihydrolipoyl)lysine; [Dihydrolipoyllysine-residue acetyltransferase] S-acetyldihydrolipoyllysine

This pathway is Glycolysis / Gluconeogenesis - Duganella zoogloeoides.
KEGG pathway dzo00010
Class: Metabolism > Carbohydrate metabolism

Glycolysis is the process of converting glucose into pyruvate and generating small amounts of ATP (energy) and NADH (reducing power). It is a central pathway that produces important precursor metabolites: six-carbon compounds of glucose-6P and fructose-6P and three-carbon compounds of glycerone-P, glyceraldehyde-3P, glycerate-3P, phosphoenolpyruvate, and pyruvate. Acetyl-CoA, another important precursor metabolite, is produced by oxidative decarboxylation of pyruvate. When the enzyme genes of this pathway are examined in completely sequenced genomes, the reaction steps of three-carbon compounds from glycerone-P to pyruvate form a conserved core module, which is found in almost all organisms and which sometimes contains operon structures in bacterial genomes. Gluconeogenesis is a synthesis pathway of glucose from noncarbohydrate precursors. It is essentially a reversal of glycolysis with minor variations of alternative paths.

Modules complete in this genome:
- Glycolysis, core module involving three-carbon compounds (M00002)
- Gluconeogenesis, oxaloacetate => fructose-6P (M00003)
- Glycolysis (Embden-Meyerhof pathway), glucose => pyruvate (M00001)
- Pyruvate oxidation, pyruvate => acetyl-CoA (M00307)

Related pathways:
- Citrate cycle (TCA cycle); Pentose phosphate pathway; Starch and sucrose metabolism; Pyruvate metabolism; Propanoate metabolism; Carbon fixation by Calvin cycle
